Spipo17G0023300 targets
Spirodela polyrhiza, PlantRegMap

Method: promoter scan with the factor's binding motif, no further support

Genes with the motif in their promoter (673):
Spipo0G0000300, Spipo0G0000700, Spipo0G0006900, Spipo0G0017600, Spipo0G0025700, Spipo0G0028300, Spipo0G0029400, Spipo0G0042300, Spipo0G0042400, Spipo0G0054200, Spipo0G0057400, Spipo0G0063900, Spipo0G0065300, Spipo0G0065800, Spipo0G0066700, Spipo0G0073900, Spipo0G0078100, Spipo0G0082300, Spipo0G0082400, Spipo0G0092200, Spipo0G0092300, Spipo0G0092900, Spipo0G0094600, Spipo0G0100400, Spipo0G0103000,
Spipo0G0108100, Spipo0G0109200, Spipo0G0110900, Spipo0G0111000, Spipo0G0111400, Spipo0G0112300, Spipo0G0113100, Spipo0G0115600, Spipo0G0118400, Spipo0G0124900, Spipo0G0128600, Spipo0G0132800, Spipo0G0134900, Spipo0G0135000, Spipo0G0142700, Spipo0G0155000, Spipo0G0158600, Spipo0G0164500, Spipo0G0166500, Spipo0G0166600, Spipo0G0177600, Spipo0G0179500, Spipo0G0186300, Spipo10G0000100, Spipo10G0001600,
Spipo10G0002100, Spipo10G0008500, Spipo10G0013500, Spipo10G0013800, Spipo10G0016000, Spipo10G0021700, Spipo10G0023600, Spipo10G0023700, Spipo10G0025800, Spipo10G0026000, Spipo10G0027500, Spipo10G0031700, Spipo10G0038800, Spipo10G0040200, Spipo10G0042300, Spipo10G0045100, Spipo10G0045900, Spipo10G0046100, Spipo10G0046500, Spipo10G0048300, Spipo10G0053900, Spipo10G0054200, Spipo11G0000700, Spipo11G0002100, Spipo11G0010500,
Spipo11G0010900, Spipo11G0012000, Spipo11G0014500, Spipo11G0014800, Spipo11G0015400, Spipo11G0016900, Spipo11G0018800, Spipo11G0023100, Spipo11G0025000, Spipo11G0031100, Spipo11G0033700, Spipo11G0034900, Spipo11G0035000, Spipo11G0038100, Spipo11G0044200, Spipo11G0050400, Spipo11G0052600, Spipo11G0053100, Spipo11G0057000, Spipo11G0064100, Spipo11G0065200, Spipo12G0000800, Spipo12G0009000, Spipo12G0014200, Spipo12G0023800,
Spipo12G0026900, Spipo12G0027200, Spipo12G0028800, Spipo12G0036800, Spipo12G0040400, Spipo12G0042000, Spipo12G0052100, Spipo12G0053000, Spipo12G0055600, Spipo12G0057400, Spipo12G0057500, Spipo12G0060800, Spipo12G0062200, Spipo12G0062300, Spipo12G0062900, Spipo13G0000700, Spipo13G0003200, Spipo13G0004900, Spipo13G0007500, Spipo13G0008400, Spipo13G0014900, Spipo13G0015700, Spipo13G0017900, Spipo13G0022400, Spipo13G0027300,
Spipo13G0029400, Spipo13G0032000, Spipo13G0034400, Spipo13G0034900, Spipo13G0035600, Spipo13G0046200, Spipo13G0047400, Spipo13G0049900, Spipo13G0051500, Spipo13G0054800, Spipo14G0001800, Spipo14G0002300, Spipo14G0002500, Spipo14G0002700, Spipo14G0003700, Spipo14G0006400, Spipo14G0009200, Spipo14G0012400, Spipo14G0014200, Spipo14G0015100, Spipo14G0016500, Spipo14G0026200, Spipo14G0028200, Spipo14G0028300, Spipo14G0028500,
Spipo14G0028600, Spipo14G0035800, Spipo14G0041100, Spipo14G0043600, Spipo14G0043700, Spipo14G0048000, Spipo14G0048100, Spipo14G0049200, Spipo14G0049800, Spipo14G0050000, Spipo14G0053000, Spipo14G0053100, Spipo14G0058900, Spipo15G0000300, Spipo15G0005200, Spipo15G0012000, Spipo15G0020600, Spipo15G0025100, Spipo15G0027300, Spipo15G0031200, Spipo15G0045600, Spipo15G0046200, Spipo15G0047700, Spipo15G0048400, Spipo16G0000800,
Spipo16G0001700, Spipo16G0007900, Spipo16G0010600, Spipo16G0018600, Spipo16G0030300, Spipo16G0030400, Spipo16G0031300, Spipo16G0035000, Spipo16G0037200, Spipo16G0039500, Spipo16G0044200, Spipo16G0044300, Spipo16G0048600, Spipo16G0048900, Spipo17G0007800, Spipo17G0011900, Spipo17G0019000, Spipo17G0021000, Spipo17G0021300, Spipo17G0021700, Spipo17G0021800, Spipo17G0021900, Spipo17G0022000, Spipo17G0022500, Spipo17G0024000,
Spipo17G0024100, Spipo17G0025900, Spipo17G0026400, Spipo17G0027400, Spipo17G0032400, Spipo17G0033100, Spipo17G0039700, Spipo17G0045600, Spipo17G0045900, Spipo17G0047400, Spipo17G0048800, Spipo18G0002500, Spipo18G0002900, Spipo18G0005100, Spipo18G0012500, Spipo18G0012900, Spipo18G0017200, Spipo18G0017400, Spipo18G0017600, Spipo18G0018700, Spipo18G0020700, Spipo18G0028200, Spipo18G0032600, Spipo18G0034500, Spipo18G0035800,
Spipo18G0037600, Spipo18G0037700, Spipo19G0000500, Spipo19G0002700, Spipo19G0007000, Spipo19G0007400, Spipo19G0007900, Spipo19G0009900, Spipo19G0013500, Spipo19G0015000, Spipo19G0020100, Spipo19G0027800, Spipo19G0028700, Spipo19G0031600, Spipo19G0032000, Spipo19G0034900, Spipo19G0035600, Spipo19G0036800, Spipo1G0001100, Spipo1G0001800, Spipo1G0003300, Spipo1G0004300, Spipo1G0004400, Spipo1G0004500, Spipo1G0004800,
Spipo1G0005800, Spipo1G0021000, Spipo1G0029200, Spipo1G0030500, Spipo1G0034900, Spipo1G0039600, Spipo1G0045700, Spipo1G0046100, Spipo1G0054100, Spipo1G0058400, Spipo1G0060400, Spipo1G0062900, Spipo1G0064300, Spipo1G0065700, Spipo1G0066200, Spipo1G0070100, Spipo1G0070200, Spipo1G0073500, Spipo1G0077300, Spipo1G0080500, Spipo1G0087600, Spipo1G0087900, Spipo1G0088500, Spipo1G0090600, Spipo1G0095300,
Spipo1G0097100, Spipo1G0100900, Spipo1G0102300, Spipo1G0106400, Spipo1G0108500, Spipo1G0109100, Spipo1G0111400, Spipo1G0114200, Spipo1G0114500, Spipo1G0116600, Spipo1G0117900, Spipo1G0122100, Spipo1G0125900, Spipo20G0000700, Spipo20G0001600, Spipo20G0005800, Spipo20G0009800, Spipo20G0010500, Spipo20G0011500, Spipo20G0015500, Spipo20G0016600, Spipo20G0016900, Spipo20G0019200, Spipo20G0021600, Spipo20G0022600,
Spipo20G0022800, Spipo20G0025200, Spipo20G0027600, Spipo20G0028800, Spipo20G0033300, Spipo21G0001100, Spipo21G0001800, Spipo21G0005500, Spipo21G0006100, Spipo21G0006200, Spipo21G0009600, Spipo21G0011800, Spipo21G0019600, Spipo21G0024800, Spipo21G0024900, Spipo21G0038100, Spipo21G0039100, Spipo21G0042600, Spipo22G0001900, Spipo22G0002000, Spipo22G0003100, Spipo22G0003300, Spipo22G0003500, Spipo22G0003600, Spipo22G0007600,
Spipo22G0016900, Spipo22G0025000, Spipo22G0034500, Spipo22G0034600, Spipo22G0037700, Spipo22G0041400, Spipo22G0042400, Spipo22G0045200, Spipo23G0002300, Spipo23G0006500, Spipo23G0009400, Spipo23G0010100, Spipo23G0011400, Spipo23G0014400, Spipo23G0023100, Spipo23G0023600, Spipo23G0026000, Spipo23G0027800, Spipo23G0028700, Spipo23G0032600, Spipo23G0037300, Spipo23G0038500, Spipo23G0041600, Spipo23G0041700, Spipo23G0044000,
Spipo24G0004500, Spipo24G0005000, Spipo24G0007900, Spipo24G0008000, Spipo24G0008500, Spipo24G0013500, Spipo24G0022000, Spipo24G0024200, Spipo24G0027900, Spipo25G0000700, Spipo25G0002800, Spipo25G0007800, Spipo25G0008600, Spipo25G0013500, Spipo25G0014300, Spipo25G0016900, Spipo26G0004300, Spipo26G0004500, Spipo26G0008200, Spipo26G0009400, Spipo26G0014900, Spipo26G0015500, Spipo26G0021800, Spipo26G0027700, Spipo27G0003500,
Spipo27G0004200, Spipo27G0004300, Spipo27G0005700, Spipo27G0011100, Spipo27G0013600, Spipo27G0014300, Spipo27G0014600, Spipo27G0015800, Spipo27G0018300, Spipo27G0019700, Spipo27G0021800, Spipo27G0021900, Spipo28G0002600, Spipo28G0006400, Spipo28G0013900, Spipo28G0017000, Spipo28G0017600, Spipo29G0002100, Spipo29G0005600, Spipo29G0006000, Spipo29G0006300, Spipo29G0012100, Spipo29G0012800, Spipo29G0016600, Spipo29G0022200,
Spipo29G0027200, Spipo2G0001900, Spipo2G0015900, Spipo2G0016000, Spipo2G0017400, Spipo2G0021600, Spipo2G0022900, Spipo2G0023000, Spipo2G0026000, Spipo2G0034900, Spipo2G0036000, Spipo2G0036900, Spipo2G0037300, Spipo2G0043400, Spipo2G0046500, Spipo2G0047200, Spipo2G0050200, Spipo2G0052300, Spipo2G0052400, Spipo2G0056500, Spipo2G0056700, Spipo2G0059400, Spipo2G0060500, Spipo2G0062000, Spipo2G0062100,
Spipo2G0063300, Spipo2G0069100, Spipo2G0073100, Spipo2G0074500, Spipo2G0078400, Spipo2G0078600, Spipo2G0078700, Spipo2G0080700, Spipo2G0083100, Spipo2G0088600, Spipo2G0089200, Spipo2G0101200, Spipo2G0105900, Spipo2G0108700, Spipo2G0121400, Spipo2G0124100, Spipo30G0001800, Spipo30G0004600, Spipo30G0004700, Spipo30G0006500, Spipo30G0006800, Spipo30G0009100, Spipo31G0009500, Spipo31G0010700, Spipo31G0011100,
Spipo31G0011200, Spipo31G0011500, Spipo32G0002400, Spipo32G0007300, Spipo32G0008000, Spipo32G0012400, Spipo3G0003500, Spipo3G0004300, Spipo3G0006500, Spipo3G0006800, Spipo3G0007000, Spipo3G0009600, Spipo3G0012000, Spipo3G0012100, Spipo3G0017700, Spipo3G0020500, Spipo3G0024900, Spipo3G0027400, Spipo3G0028600, Spipo3G0041100, Spipo3G0042700, Spipo3G0043200, Spipo3G0048800, Spipo3G0052600, Spipo3G0054200,
Spipo3G0056700, Spipo3G0061100, Spipo3G0068300, Spipo3G0068400, Spipo3G0071300, Spipo3G0071600, Spipo3G0081100, Spipo3G0081400, Spipo3G0087500, Spipo3G0090100, Spipo3G0094100, Spipo3G0094200, Spipo3G0094400, Spipo3G0104600, Spipo3G0107000, Spipo3G0110300, Spipo3G0112100, Spipo4G0001000, Spipo4G0002600, Spipo4G0004300, Spipo4G0006900, Spipo4G0008100, Spipo4G0008200, Spipo4G0009800, Spipo4G0017900,
Spipo4G0021400, Spipo4G0022300, Spipo4G0022700, Spipo4G0025600, Spipo4G0029500, Spipo4G0032000, Spipo4G0032400, Spipo4G0036400, Spipo4G0039200, Spipo4G0039400, Spipo4G0041300, Spipo4G0044100, Spipo4G0049400, Spipo4G0050500, Spipo4G0051700, Spipo4G0052900, Spipo4G0053200, Spipo4G0059200, Spipo4G0064100, Spipo4G0064800, Spipo4G0065100, Spipo4G0069400, Spipo4G0079600, Spipo4G0083500, Spipo4G0088500,
Spipo4G0094400, Spipo4G0097300, Spipo4G0098900, Spipo4G0099000, Spipo4G0100600, Spipo4G0101900, Spipo4G0103500, Spipo4G0103600, Spipo4G0103700, Spipo4G0106900, Spipo4G0107400, Spipo4G0116500, Spipo5G0010500, Spipo5G0014100, Spipo5G0015600, Spipo5G0019100, Spipo5G0020500, Spipo5G0020700, Spipo5G0023200, Spipo5G0025200, Spipo5G0026500, Spipo5G0027500, Spipo5G0028300, Spipo5G0029800, Spipo5G0032800,
Spipo5G0033000, Spipo5G0033300, Spipo5G0034800, Spipo5G0037600, Spipo5G0042900, Spipo5G0046500, Spipo5G0049800, Spipo5G0051100, Spipo5G0062600, Spipo5G0063200, Spipo5G0064700, Spipo5G0064800, Spipo5G0066900, Spipo5G0068400, Spipo5G0074200, Spipo5G0075300, Spipo6G0000300, Spipo6G0001400, Spipo6G0003600, Spipo6G0004100, Spipo6G0005700, Spipo6G0015300, Spipo6G0022000, Spipo6G0024700, Spipo6G0025500,
Spipo6G0034800, Spipo6G0035000, Spipo6G0038400, Spipo6G0039800, Spipo6G0043800, Spipo6G0048300, Spipo6G0056300, Spipo6G0057200, Spipo6G0058100, Spipo6G0058200, Spipo6G0059300, Spipo6G0060200, Spipo6G0064000, Spipo6G0065900, Spipo6G0066400, Spipo6G0067500, Spipo7G0002900, Spipo7G0003800, Spipo7G0007200, Spipo7G0007400, Spipo7G0007700, Spipo7G0011400, Spipo7G0013300, Spipo7G0021300, Spipo7G0022700,
Spipo7G0025400, Spipo7G0026000, Spipo7G0026700, Spipo7G0028900, Spipo7G0029000, Spipo7G0033400, Spipo7G0033700, Spipo7G0036000, Spipo7G0036900, Spipo7G0037200, Spipo7G0041700, Spipo7G0042600, Spipo7G0044100, Spipo7G0051400, Spipo7G0057000, Spipo7G0066600, Spipo7G0067600, Spipo8G0005600, Spipo8G0007800, Spipo8G0009900, Spipo8G0012600, Spipo8G0012700, Spipo8G0013200, Spipo8G0016000, Spipo8G0016300,
Spipo8G0016500, Spipo8G0016900, Spipo8G0017700, Spipo8G0024100, Spipo8G0026100, Spipo8G0026700, Spipo8G0028700, Spipo8G0032700, Spipo8G0040000, Spipo8G0042600, Spipo8G0043500, Spipo8G0043800, Spipo8G0044800, Spipo8G0052900, Spipo8G0053400, Spipo8G0058600, Spipo8G0059600, Spipo8G0059800, Spipo8G0062200, Spipo8G0062800, Spipo9G0006200, Spipo9G0006700, Spipo9G0012900, Spipo9G0013700, Spipo9G0014400,
Spipo9G0018600, Spipo9G0025200, Spipo9G0026100, Spipo9G0027800, Spipo9G0030000, Spipo9G0038100, Spipo9G0039800, Spipo9G0041200, Spipo9G0045900, Spipo9G0046800, Spipo9G0047700, Spipo9G0049700, Spipo9G0052300, Spipo9G0052500, Spipo9G0052700, Spipo9G0053500, Spipo9G0054100, Spipo9G0055500, Spipo9G0057200, Spipo9G0058800, Spipo9G0062100, Spipo9G0066800, Spipo9G0067800
